Organism: Homo sapiens
Category: Metabolic

Summary:
(4E)-2-Hydroxyundec-4-enoylcarnitine is an acylcarnitine. The general role of acylcarnitines is to transport acyl-groups, organic acids and fatty acids, from the cytoplasm into the mitochondria so that they can be broken down to produce energy. As part of this process, (4E)-2-hydroxyundec-4-enoic acid is first transported into the cell via the long-chain fatty acid transport protein 1 (FATP1). Once inside the cell it undergoes a reaction to form an acyl-CoA derivative called (4E)-2-hydroxyundec-4-enoyl-CoA. This reaction is facilitated by the long-chain fatty-acid CoA ligase 1 protein, which adds a CoA moiety to appropriate acyl groups. Many acyl-CoA groups will then further react with other zwitterionic compounds such as carnitine (to form acylcarnitines) and amino acids (to form acyl amides). The carnitine needed to form acylcarnitines inside the cell is transported into the cell by the organic cation/carnitine transporter 2. In forming an acylcarnitine derivative, (4E)-2-hydroxyundec-4-enoyl-CoA reacts with L-carnitine to form (4E)-2-hydroxyundec-4-enoylcarnitine. This reaction is catalyzed by carnitine O-palmitoyltransferase. This enzyme resides in the mitochondrial outer membrane. While this reaction takes place, the (4E)-2-hydroxyundec-4-enoylcarnitine is moved into the mitochondrial intermembrane space. Following the reaction, the newly synthesized acylcarnitine is transported into the mitochondrial matrix by a mitochondrial carnitine/acylcarnitine carrier protein found in the mitochondrial inner membrane. Once in the matrix, (4E)-2-hydroxyundec-4-enoylcarnitine can react with the carnitine O-palmitoyltransferase 2 enzyme found in the mitochondrial inner membrane to once again form (4E)-2-hydroxyundec-4-enoyl-CoA and L-carnitine. (4E)-2-Hydroxyundec-4-enoyl-CoA then enters into the mitochondrial beta-oxidation pathway to form aceytl-CoA. Acetyl-CoA can go on to enter the TCA cycle, or it can react with L-carnitine to form L-acetylcarnitine in a reaction catalyzed by Carnitine O-acetyltransferase. This reaction can occur in both directions, and L-acetylcarnitine and CoA can react to form acetyl-CoA and L-carnitine in certain circumstances. Finally, acetyl-CoA in the cytosol can be catalyzed by acetyl-CoA carboxylase 1 to form malonyl-CoA, which inhibits the action of carnitine O-palmitoyltransferase 1, thereby preventing (4E)-2-hydroxyundec-4-enoylcarnitine from forming and thereby preventing it from being transported into the mitochondria.

Reactions among these elements:
1. Malonyl-CoA => Acetyl-CoA + Carbon dioxide; catalyst: Malonyl-CoA decarboxylase, mitochondrial (MLYCD)
2. Acetyl-CoA + L-Carnitine <=> L-Acetylcarnitine + Coenzyme A; catalyst: Carnitine O-acetyltransferase (CRAT)
3. L-Acetylcarnitine + L-Carnitine => Acetyl-CoA + Coenzyme A; catalyst: Carnitine O-acetyltransferase (CRAT)
4. Acetyl-CoA => Malonyl-CoA; catalyst: Acetyl-CoA carboxylase 1 (ACACA)

Proteins:
Carnitine O-palmitoyltransferase 1, liver isoform (CPT1A, P50416); Long-chain fatty acid transport protein 1 (SLC27A1, Q6PCB7); Mitochondrial carnitine/acylcarnitine carrier protein (SLC25A20, O43772); Long-chain-fatty-acid--CoA ligase 1 (ACSL1, P33121); Acetyl-CoA carboxylase 1 (ACACA, Q13085); Malonyl-CoA decarboxylase, mitochondrial (MLYCD, O95822); Carnitine O-palmitoyltransferase 2, mitochondrial (CPT2, P23786); Carnitine O-acetyltransferase (CRAT, P43155); Transporter

Genes in the diagram:
SLC22A5

Compounds and other labels in the diagram:
Acetyl-CoA; Adenosine monophosphate; Adenosine triphosphate; Biotin; Carbon dioxide; Coenzyme A; Fatty Acids; L-Acetylcarnitine; L-Carnitine; Magnesium; Malonyl-CoA; Manganese; Pyrophosphate

References:
PMID 1607358, PMID 8584017, PMID 14702039, PMID 12189492, PMID 7892212

Pathway: Acylcarnitine (4E)-2-Hydroxyundec-4-enoylcarnitine (SMP0123961, PW125417)